Non-phosphorylated Entner-Doudoroff pathway in Meiothermus ruber DSM 1279

Genome GCF_000024425.1 (Deinococcota); 9 of 11 orthologous groups present.

- Gdh, Glucose 1-dehydrogenase (COG1063; EC 1.1.1.47): MRUB_RS02450 (WP_013012779.1, 383 aa), MRUB_RS10405 (WP_013014314.1, 339 aa), MRUB_RS16240 (WP_013014316.1, 322 aa)
  (1) D-glucose + NADP(+) = D-glucono-1,5-lactone + NADPH + H(+). (2) D-glucose + NAD(+) = D-glucono-1,5-lactone + NADH + H(+)
- Gld, Glucose 1-dehydrogenase (COG2303; EC 1.1.5.9): MRUB_RS01605 (WP_013012614.1, 511 aa)
  a quinone + D-glucose = D-glucono-1,5-lactone + a quinol
- Gnl, Gluconolactonase (COG3386; EC 3.1.1.17): MRUB_RS12840 (WP_013014801.1, 338 aa)
  D-glucono-1,5-lactone + H2O = D-gluconate + H(+)
- GntF, Gluconate kinase (COG1070; EC 2.7.1.12): MRUB_RS03560 (WP_013012989.1, 487 aa), MRUB_RS06440 (WP_013013550.1, 512 aa), MRUB_RS12660 (WP_241476951.1, 477 aa)
  D-gluconate + ATP = 6-phospho-D-gluconate + ADP + H(+)
- Gad, Gluconate dehydratase (COG4948; EC 4.2.1.39): MRUB_RS08820 (WP_013014003.1, 370 aa), MRUB_RS12930 (WP_013014818.1, 362 aa)
  D-gluconate = 2-dehydro-3-deoxy-D-gluconate + H2O
- CutA, Glyceraldehyde dehydrogenase large chain (COG1529; EC 1.2.99.8): MRUB_RS06990 (WP_013013659.1, 799 aa), MRUB_RS07740 (WP_244403967.1, 779 aa), MRUB_RS10650 (WP_013014362.1, 752 aa)
  D-glyceraldehyde + A + H2O = (R)-glycerate + AH2 + H(+)
- CutB, Glyceraldehyde dehydrogenase medium chain (COG1319; EC 1.2.99.8): MRUB_RS07000 (WP_013013661.1, 292 aa), MRUB_RS07735 (WP_013013789.1, 278 aa)
  D-glyceraldehyde + A + H2O = (R)-glycerate + AH2 + H(+)
- CutC, Glyceraldehyde dehydrogenase small chain (COG2080; EC 1.2.99.8): MRUB_RS06995 (WP_013013660.1, 162 aa), MRUB_RS07745 (WP_013013791.1, 166 aa)
  D-glyceraldehyde + A + H2O = (R)-glycerate + AH2 + H(+)
- GckA, Glycerate 2-kinase (COG2379; EC 2.7.1.165): MRUB_RS13845 (WP_013015003.1, 117 aa)
  (R)-glycerate + ATP = (2R)-2-phosphoglycerate + ADP + H(+)
Not found in this genome: GntK (COG3265), GarK (COG1929)
